Organism: Lotus japonicus
Source: MapMan bin assignment (MapMan store resource 543)

Genes assigned to this bin (1):
- lotjagi3g1v0479500

MapMan bin: Carbohydrate metabolism > starch metabolism > granule initiation > initiation factor (MFP1)
Identifier: 3.2.1.4
Parent bin: Carbohydrate metabolism > starch metabolism > granule initiation
